Organism: Actinobacillus ureae ATCC 25976. Proteins placed by automatic annotation (unreviewed entries).

Sub-pathway: L-leucine from 3-methyl-2-oxobutanoate
Step 1 of 4: 2-isopropylmalate synthase (EC 2.3.3.13). Genes: leuA (HMPREF0027_1648, E8KII1)
  3-methyl-2-oxobutanoate + acetyl-CoA + H2O = (2S)-2-isopropylmalate + CoA + H(+) [RHEA:21524]
Step 2 of 4: 3-isopropylmalate dehydratase (EC 4.2.1.33). Genes: leuC (HMPREF0027_1845, E8KJ28), leuD (HMPREF0027_1846, E8KJ29)
  (2R,3S)-3-isopropylmalate = (2S)-2-isopropylmalate [RHEA:32287]
Step 3 of 4: 3-isopropylmalate dehydrogenase (EC 1.1.1.85). Genes: leuB (HMPREF0027_1570, E8KIA3)
  (2R,3S)-3-isopropylmalate + NAD(+) = 4-methyl-2-oxopentanoate + CO2 + NADH [RHEA:32271]
Step 4 of 4: branched-chain-amino-acid transaminase (EC 2.6.1.42). Genes: ilvE (HMPREF0027_1915, E8KJ98)
  L-isoleucine + 2-oxoglutarate = (S)-3-methyl-2-oxopentanoate + L-glutamate [RHEA:24801]
  L-leucine + 2-oxoglutarate = 4-methyl-2-oxopentanoate + L-glutamate [RHEA:18321]
  L-valine + 2-oxoglutarate = 3-methyl-2-oxobutanoate + L-glutamate [RHEA:24813]

Pathway: L-leucine biosynthesis (amino-acid biosynthesis) in Actinobacillus ureae ATCC 25976.
